Mycolic acid biosynthesis - Acholeplasma oculi
KEGG pathway aoc00074
Organism: Acholeplasma oculi (Prokaryotes > Bacteria > Mycoplasmatota > Acholeplasma)
Genes are placed on KEGG's reference pathway by orthology. The organism may not use every step.
Class: Metabolism > Lipid metabolism

Reactions
* Malonyl-CoA + Acyl-carrier protein => Malonyl-[acyl-carrier protein]. Malonyl-CoA + Acyl-carrier protein <=> CoA + Malonyl-[acyl-carrier protein] (R01626, EC 2.3.1.39). Catalysed by [acyl-carrier-protein] S-malonyltransferase: fabD (Aocu_06040).
* Apo-[acyl-carrier protein] => Acyl-carrier protein. CoA + Apo-[acyl-carrier protein] <=> Adenosine 3',5'-bisphosphate + Acyl-carrier protein (R01625, EC 2.7.8.7). Catalysed by holo-[acyl-carrier protein] synthase: acpS (Aocu_00530).

Other genes on the map
* acpP (Aocu_12220): Acyl carrier protein [K02078]
